# beta-Lactam resistance - Candidatus Brocadia pituitae
KEGG pathway bpit01501
Organism: Candidatus Brocadia pituitae (Prokaryotes > Bacteria > Planctomycetota > Brocadia)
Genes are placed on KEGG's reference pathway by orthology. The organism may not use every step.
Class: Human Diseases > Drug resistance: antimicrobial

The beta-lactam antibiotics are the most widely used group of antibiotics, which exert their effect by interfering with the structural crosslinking of peptidoglycans in bacterial cell walls. Over the past decades, a rapid increase in the number of beta-lactam-resistant clinical isolates is observed. Bacterial resistance to beta-lactam antibiotics can be achieved by any of the following strategies: producing inactivating enzymes called beta-lactamases, altering the beta-lactam targets of penicillin-binding proteins (PBPs), reducing transport of beta-lactams into the periplasmic space via changes in porins, and using the mechanisms for exclusion of beta-lactams by way of efflux pumps. Resistance may result from intrinsic properties of organisms, through gene mutations, and through plasmid- and transposon-specified genes.

Interactions and regulation (reference wiring, genes placed by orthology)
- Key: -> activation, -| inhibition, => induced expression, =| repressed expression, --- binding, -+- dissociation, ..> indirect effect, -/- lost interaction, ... state change.
- beta-Lactam antibiotics -| BPIT_00220 [mrdA]; BPIT_10070 [ftsI]; the complex of BPIT_03700 [acrB]/BPIT_11540 [acrB] + BPIT_03690 [acrA]/BPIT_11530 [acrA] + BPIT_30530 [tolC]/BPIT_03710 [oprM]/BPIT_11550 [oprM]
- beta-Lactam antibiotics -> BPIT_12120 [ampG] (indirect effect)

Genes
- BPIT_12120: AmpG family muropeptide MFS transporter [K08218]
- BPIT_03690: membrane fusion protein [K03585]
- BPIT_11530: AcrA family multidrug efflux pump protein [K03585]
- BPIT_03700: multidrug efflux pump [K18138]
- BPIT_11540: efflux RND transporter permease subunit [K18138]
- BPIT_03710: outer membrane protein TolC [K18139]
- BPIT_11550: TolC family protein [K18139]
- BPIT_30530: outer membrane protein TolC [K12340]
- BPIT_00220: penicillin-binding protein 2 [K05515; EC 3.4.16.4]
- BPIT_10070: cell division protein FtsI/penicillin-binding protein 2 [K03587; EC 3.4.16.4]
